Path2Models BMID000000141277: Metabolism of xenobiotics by cytochrome P450
Organism: Culex quinquefasciatus
31 reactions and 22 genes.
The model assigns no subsystems; reactions are grouped by the KEGG pathway of their KEGG reaction, so a group may be only a fragment of its pathway. Arrows are two-way because the pipeline did not curate directions.

reaction | equation | compartment | EC | gene rule | PMID
MNXR60365_i: 2-bromoacetaldehyde:glutathione S-(formylmethyl)transferase | H(+) + bromide + S-(Formylmethyl)glutathione <=> glutathione + 2-Bromoacetaldehyde | intracellular | 2.5.1.18 | CpipJ_CPIJ000031 or CpipJ_CPIJ002660 or CpipJ_CPIJ002661 or CpipJ_CPIJ009434 or CpipJ_CPIJ012756 or CpipJ_CPIJ014051 or CpipJ_CPIJ014052 or CpipJ_CPIJ014053 or CpipJ_CPIJ016212 or CpipJ_CPIJ018241 or CpipJ_CPIJ018633 or CpipJ_CPIJ020053 | -
MNXR60364_i: 1,2-dibromoethane:glutathione ethylenetransferase (episulfonium-forming) | 2 H(+) + 2 bromide + Glutathione episulfonium ion <=> H(+) + glutathione + 1,2-dibromoethane | intracellular | 2.5.1.18 | CpipJ_CPIJ000031 or CpipJ_CPIJ002660 or CpipJ_CPIJ002661 or CpipJ_CPIJ009434 or CpipJ_CPIJ012756 or CpipJ_CPIJ014051 or CpipJ_CPIJ014052 or CpipJ_CPIJ014053 or CpipJ_CPIJ016212 or CpipJ_CPIJ018241 or CpipJ_CPIJ018633 or CpipJ_CPIJ020053 | -
MNXR42557_i: trichloroethene:glutathione S-(1,2-dichlorovinyl)transferase | H(+) + Cl(-) + DCVG <=> trichloroethene + glutathione | intracellular | 2.5.1.18 | CpipJ_CPIJ000031 or CpipJ_CPIJ002660 or CpipJ_CPIJ002661 or CpipJ_CPIJ009434 or CpipJ_CPIJ012756 or CpipJ_CPIJ014051 or CpipJ_CPIJ014052 or CpipJ_CPIJ014053 or CpipJ_CPIJ016212 or CpipJ_CPIJ018241 or CpipJ_CPIJ018633 or CpipJ_CPIJ020053 | -
MNXR42537_i: 2,3-dihydro-2-S-glutathionyl-3-hydroxy bromobenzene glutathione-lyase (epoxide-forming) | Bromobenzene-2,3-oxide + glutathione <=> 2,3-Dihydro-2-S-glutathionyl-3-hydroxy bromobenzene | intracellular | 2.5.1.18 | CpipJ_CPIJ000031 or CpipJ_CPIJ002660 or CpipJ_CPIJ002661 or CpipJ_CPIJ009434 or CpipJ_CPIJ012756 or CpipJ_CPIJ014051 or CpipJ_CPIJ014052 or CpipJ_CPIJ014053 or CpipJ_CPIJ016212 or CpipJ_CPIJ018241 or CpipJ_CPIJ018633 or CpipJ_CPIJ020053 | -
MNXR42551_i: 1,1-dichloroethylene-epoxide:glutathione S-(chloroepoxyethyl)transferase [2-(S-glutathionyl)acetyl-chloride-forming] | H(+) + Cl(-) + 2-(S-Glutathionyl)acetyl chloride <=> glutathione + 1,1-Dichloroethylene epoxide | intracellular | 2.5.1.18 | CpipJ_CPIJ000031 or CpipJ_CPIJ002660 or CpipJ_CPIJ002661 or CpipJ_CPIJ009434 or CpipJ_CPIJ012756 or CpipJ_CPIJ014051 or CpipJ_CPIJ014052 or CpipJ_CPIJ014053 or CpipJ_CPIJ016212 or CpipJ_CPIJ018241 or CpipJ_CPIJ018633 or CpipJ_CPIJ020053 | -
MNXR42550_i: S-(2,2-dichloro-1-hydroxy)ethyl-glutathione 2,2-dichloroacetaldehyde-lyase (glutathione-forming) | 2,2-Dichloroacetaldehyde + glutathione <=> S-(2,2-Dichloro-1-hydroxy)ethyl glutathione | intracellular | 2.5.1.18 | CpipJ_CPIJ000031 or CpipJ_CPIJ002660 or CpipJ_CPIJ002661 or CpipJ_CPIJ009434 or CpipJ_CPIJ012756 or CpipJ_CPIJ014051 or CpipJ_CPIJ014052 or CpipJ_CPIJ014053 or CpipJ_CPIJ016212 or CpipJ_CPIJ018241 or CpipJ_CPIJ018633 or CpipJ_CPIJ020053 | -
MNXR42552_i: chloroacetyl-chloride:glutathione S-chloroacetyltransferase | H(+) + Cl(-) + S-(2-Chloroacetyl)glutathione <=> Chloroacetyl chloride + glutathione | intracellular | 2.5.1.18 | CpipJ_CPIJ000031 or CpipJ_CPIJ002660 or CpipJ_CPIJ002661 or CpipJ_CPIJ009434 or CpipJ_CPIJ012756 or CpipJ_CPIJ014051 or CpipJ_CPIJ014052 or CpipJ_CPIJ014053 or CpipJ_CPIJ016212 or CpipJ_CPIJ018241 or CpipJ_CPIJ018633 or CpipJ_CPIJ020053 | -
MNXR44005_i: 2-(S-glutathionyl)acetyl-chloride:glutathione 2-(S-glutathionyl)acetyltransferase | H(+) + Cl(-) + 2-(S-Glutathionyl)acetyl glutathione <=> glutathione + 2-(S-Glutathionyl)acetyl chloride | intracellular | 2.5.1.18 | CpipJ_CPIJ000031 or CpipJ_CPIJ002660 or CpipJ_CPIJ002661 or CpipJ_CPIJ009434 or CpipJ_CPIJ012756 or CpipJ_CPIJ014051 or CpipJ_CPIJ014052 or CpipJ_CPIJ014053 or CpipJ_CPIJ016212 or CpipJ_CPIJ018241 or CpipJ_CPIJ018633 or CpipJ_CPIJ020053 | -
MNXR42536_i: 3,4-dihydro-3-hydroxy-4-S-glutathionyl bromobenzene glutathione-lyase (epoxide-forming) | Bromobenzene-3,4-oxide + glutathione <=> 3,4-Dihydro-3-hydroxy-4-S-glutathionyl bromobenzene | intracellular | 2.5.1.18 | CpipJ_CPIJ000031 or CpipJ_CPIJ002660 or CpipJ_CPIJ002661 or CpipJ_CPIJ009434 or CpipJ_CPIJ012756 or CpipJ_CPIJ014051 or CpipJ_CPIJ014052 or CpipJ_CPIJ014053 or CpipJ_CPIJ016212 or CpipJ_CPIJ018241 or CpipJ_CPIJ018633 or CpipJ_CPIJ020053 | -
MNXR42507_i: 1-nitro-7-glutathionyl-8-hydroxy-7,8-dihydronaphthalene glutathione-lyase (epoxide-forming) | 1-Nitronaphthalene-7,8-oxide + glutathione <=> 1-Nitro-7-glutathionyl-8-hydroxy-7,8-dihydronaphthalene | intracellular | 2.5.1.18 | CpipJ_CPIJ000031 or CpipJ_CPIJ002660 or CpipJ_CPIJ002661 or CpipJ_CPIJ009434 or CpipJ_CPIJ012756 or CpipJ_CPIJ014051 or CpipJ_CPIJ014052 or CpipJ_CPIJ014053 or CpipJ_CPIJ016212 or CpipJ_CPIJ018241 or CpipJ_CPIJ018633 or CpipJ_CPIJ020053 | -
MNXR42506_i: 1-nitro-7-hydroxy-8-glutathionyl-7,8-dihydronaphthalene glutathione-lyase (epoxide-forming) | 1-Nitronaphthalene-7,8-oxide + glutathione <=> 1-Nitro-7-hydroxy-8-glutathionyl-7,8-dihydronaphthalene | intracellular | 2.5.1.18 | CpipJ_CPIJ000031 or CpipJ_CPIJ002660 or CpipJ_CPIJ002661 or CpipJ_CPIJ009434 or CpipJ_CPIJ012756 or CpipJ_CPIJ014051 or CpipJ_CPIJ014052 or CpipJ_CPIJ014053 or CpipJ_CPIJ016212 or CpipJ_CPIJ018241 or CpipJ_CPIJ018633 or CpipJ_CPIJ020053 | -
MNXR42508_i: 1-nitro-5-hydroxy-6-glutathionyl-5,6-dihydronaphthalene glutathione-lyase (epoxide-forming) | 1-Nitronaphthalene-5,6-oxide + glutathione <=> 1-Nitro-5-hydroxy-6-glutathionyl-5,6-dihydronaphthalene | intracellular | 2.5.1.18 | CpipJ_CPIJ000031 or CpipJ_CPIJ002660 or CpipJ_CPIJ002661 or CpipJ_CPIJ009434 or CpipJ_CPIJ012756 or CpipJ_CPIJ014051 or CpipJ_CPIJ014052 or CpipJ_CPIJ014053 or CpipJ_CPIJ016212 or CpipJ_CPIJ018241 or CpipJ_CPIJ018633 or CpipJ_CPIJ020053 | -
MNXR42509_i: 1-nitro-5-glutathionyl-6-hydroxy-5,6-dihydronaphthalene glutathione-lyase (epoxide-forming) | 1-Nitronaphthalene-5,6-oxide + glutathione <=> 1-Nitro-5-glutathionyl-6-hydroxy-5,6-dihydronaphthalene | intracellular | 2.5.1.18 | CpipJ_CPIJ000031 or CpipJ_CPIJ002660 or CpipJ_CPIJ002661 or CpipJ_CPIJ009434 or CpipJ_CPIJ012756 or CpipJ_CPIJ014051 or CpipJ_CPIJ014052 or CpipJ_CPIJ014053 or CpipJ_CPIJ016212 or CpipJ_CPIJ018241 or CpipJ_CPIJ018633 or CpipJ_CPIJ020053 | -
MNXR61138_i: glutathione-S-transferase | glutathione + aflatoxin B1 exo-8,9-epoxide <=> Aflatoxin B1exo-8,9-epoxide-GSH | intracellular | 2.5.1.18 | CpipJ_CPIJ000031 or CpipJ_CPIJ002660 or CpipJ_CPIJ002661 or CpipJ_CPIJ009434 or CpipJ_CPIJ012756 or CpipJ_CPIJ014051 or CpipJ_CPIJ014052 or CpipJ_CPIJ014053 or CpipJ_CPIJ016212 or CpipJ_CPIJ018241 or CpipJ_CPIJ018633 or CpipJ_CPIJ020053 | -
MNXR42544_i: 7,8-dihydro-7-hydroxy-8-S-glutathionyl-benzo[a]pyrene hydrolase | H2O + 7,8-Dihydro-7-hydroxy-8-S-glutathionyl-benzo[a]pyrene <=> Benzo[a]pyrene-7,8-diol + glutathione | intracellular | 2.5.1.18 | CpipJ_CPIJ000031 or CpipJ_CPIJ002660 or CpipJ_CPIJ002661 or CpipJ_CPIJ009434 or CpipJ_CPIJ012756 or CpipJ_CPIJ014051 or CpipJ_CPIJ014052 or CpipJ_CPIJ014053 or CpipJ_CPIJ016212 or CpipJ_CPIJ018241 or CpipJ_CPIJ018633 or CpipJ_CPIJ020053 | -
MNXR17133_i: benzo[a]pyrene-7,8-diol, NADPH:oxygen oxidoreductase (RH-hydroxylating or -epoxidizing) | H(+) + dioxygen + Benzo[a]pyrene-7,8-diol + NADPH <=> benzo[a]pyrene diol epoxide I + H2O + NADP(+) | intracellular | 1.14.14.1 | CpipJ_CPIJ010175 or CpipJ_CPIJ010539 or CpipJ_CPIJ010541 or CpipJ_CPIJ010544 or CpipJ_CPIJ012470 | -
MNXR61134_i: R09404 | H(+) + aflatoxin B1 + dioxygen + NADPH <=> Aflatoxin Q1 + H2O + NADP(+) | intracellular | 1.14.14.1 | CpipJ_CPIJ010175 or CpipJ_CPIJ010539 or CpipJ_CPIJ010541 or CpipJ_CPIJ010544 or CpipJ_CPIJ012470 | -
MNXR61137_i: R09408 | H2O + NADP(+) + aflatoxin B1 exo-8,9-epoxide <=> H(+) + aflatoxin B1 + dioxygen + NADPH | intracellular | 1.14.14.1 | CpipJ_CPIJ010175 or CpipJ_CPIJ010539 or CpipJ_CPIJ010541 or CpipJ_CPIJ010544 or CpipJ_CPIJ012470 | -
MNXR17135_i: 9-hydroxybenzo[a]pyrene, NADPH:oxygen oxidoreductase (RH-hydroxylating or -epoxidizing) | H(+) + dioxygen + NADPH + 9-Hydroxybenzo[a]pyrene <=> 9-Hydroxybenzo[a]pyrene-4,5-oxide + H2O + NADP(+) | intracellular | 1.14.14.1 | CpipJ_CPIJ010175 or CpipJ_CPIJ010539 or CpipJ_CPIJ010541 or CpipJ_CPIJ010544 or CpipJ_CPIJ012470 | -
MNXR17127_i: Benzpyrene, NADPH:oxygen oxidoreductase (RH-hydroxylating or -epoxidizing) | H2O + NADP(+) + Benzo[a]pyrene-9,10-oxide <=> H(+) + benzo[a]pyrene + dioxygen + NADPH | intracellular | 1.14.14.1 | CpipJ_CPIJ010175 or CpipJ_CPIJ010539 or CpipJ_CPIJ010541 or CpipJ_CPIJ010544 or CpipJ_CPIJ012470 | -
MNXR17128_i: Benzpyrene,NADPH:oxygen oxidoreductase (RH-hydroxylating or -epoxidizing) | H2O + NADP(+) + Benzo[a]pyrene-7,8-oxide <=> H(+) + benzo[a]pyrene + dioxygen + NADPH | intracellular | 1.14.14.1 | CpipJ_CPIJ010175 or CpipJ_CPIJ010539 or CpipJ_CPIJ010541 or CpipJ_CPIJ010544 or CpipJ_CPIJ012470 | -
MNXR17129_i: Benzpyrene,NADPH:oxygen oxidoreductase (RH-hydroxylating or -epoxidizing) | H2O + NADP(+) + Benzo[a]pyrene-4,5-oxide <=> H(+) + benzo[a]pyrene + dioxygen + NADPH | intracellular | 1.14.14.1 | CpipJ_CPIJ010175 or CpipJ_CPIJ010539 or CpipJ_CPIJ010541 or CpipJ_CPIJ010544 or CpipJ_CPIJ012470 | -
MNXR17070_i: 1,2-Dihydronaphthalene-1,2-diol dehydrogenase | H(+) + NADPH + naphthalene-1,2-diol <=> (1R,2S)-1,2-dihydronaphthalene-1,2-diol + NADP(+) | intracellular | 1.3.1.20 | CpipJ_CPIJ014580 | -
MNXR42543_i: 4,5-dihydro-4-hydroxy-5-S-glutathionyl-benzo[a]pyrene glutathione-lyase (epoxide-forming) | glutathione + Benzo[a]pyrene-4,5-oxide <=> 4,5-Dihydro-4-hydroxy-5-S-glutathionyl-benzo[a]pyrene | intracellular | 2.5.1.18 | CpipJ_CPIJ000031 or CpipJ_CPIJ002660 or CpipJ_CPIJ002661 or CpipJ_CPIJ009434 or CpipJ_CPIJ012756 or CpipJ_CPIJ014051 or CpipJ_CPIJ014052 or CpipJ_CPIJ014053 or CpipJ_CPIJ016212 or CpipJ_CPIJ018241 or CpipJ_CPIJ018633 or CpipJ_CPIJ020053 | -
MNXR42496_i: (1S)-hydroxy-(2S)-glutathionyl-1,2-dihydronaphthalene glutathione-lyase (epoxide-forming) | (1S,2R)-Naphthalene 1,2-oxide + glutathione <=> (1S)-Hydroxy-(2S)-glutathionyl-1,2-dihydronaphthalene | intracellular | 2.5.1.18 | CpipJ_CPIJ000031 or CpipJ_CPIJ002660 or CpipJ_CPIJ002661 or CpipJ_CPIJ009434 or CpipJ_CPIJ012756 or CpipJ_CPIJ014051 or CpipJ_CPIJ014052 or CpipJ_CPIJ014053 or CpipJ_CPIJ016212 or CpipJ_CPIJ018241 or CpipJ_CPIJ018633 or CpipJ_CPIJ020053 | -
MNXR42495_i: (1R)-glutathionyl-(2R)-hydroxy-1,2-dihydronaphthalene glutathione-lyase (epoxide-forming) | (1S,2R)-Naphthalene 1,2-oxide + glutathione <=> (1R)-Glutathionyl-(2R)-hydroxy-1,2-dihydronaphthalene | intracellular | 2.5.1.18 | CpipJ_CPIJ000031 or CpipJ_CPIJ002660 or CpipJ_CPIJ002661 or CpipJ_CPIJ009434 or CpipJ_CPIJ012756 or CpipJ_CPIJ014051 or CpipJ_CPIJ014052 or CpipJ_CPIJ014053 or CpipJ_CPIJ016212 or CpipJ_CPIJ018241 or CpipJ_CPIJ018633 or CpipJ_CPIJ020053 | -
MNXR42494_i: (1R)-hydroxy-(2R)-glutathionyl-1,2-dihydronaphthalene glutathione-lyase (epoxide-forming) | (1R,2S)-naphthalene 1,2-oxide + glutathione <=> (1R)-Hydroxy-(2R)-glutathionyl-1,2-dihydronaphthalene | intracellular | 2.5.1.18 | CpipJ_CPIJ000031 or CpipJ_CPIJ002660 or CpipJ_CPIJ002661 or CpipJ_CPIJ009434 or CpipJ_CPIJ012756 or CpipJ_CPIJ014051 or CpipJ_CPIJ014052 or CpipJ_CPIJ014053 or CpipJ_CPIJ016212 or CpipJ_CPIJ018241 or CpipJ_CPIJ018633 or CpipJ_CPIJ020053 | -
MNXR60363_i: UDP-glucuronate beta-D-glucuronosyltransferase | H(+) + UDP + Urochloralic acid <=> 2,2,2-trichloroethanol + UDP-alpha-D-glucuronate(3-) | intracellular | 2.4.1.17 | CpipJ_CPIJ000351 or CpipJ_CPIJ004369 or CpipJ_CPIJ010762 | -
MNXR17153_i: trichloroethanol:NAD+ oxidoreductase | H2O + 2,2,2-trichloroethanol + NAD(+) <=> H(+) + NADH(2-) + chloral hydrate | intracellular | 1.1.1.1 | CpipJ_CPIJ008783 | -
MNXR61142_i: R09426 | H(+) + 4-(Methylnitrosamino)-1-(3-pyridyl)-1-butanol glucuronide + UDP <=> 4-(Methylnitrosamino)-1-(3-pyridyl)-1-butanol + UDP-alpha-D-glucuronate(3-) | intracellular | 2.4.1.17 | CpipJ_CPIJ000351 or CpipJ_CPIJ004369 or CpipJ_CPIJ010762 | -
MNXR61143_i: R09427 | UDP + NNAL-N-glucuronide <=> 4-(Methylnitrosamino)-1-(3-pyridyl)-1-butanol + UDP-alpha-D-glucuronate(3-) | intracellular | 2.4.1.17 | CpipJ_CPIJ000351 or CpipJ_CPIJ004369 or CpipJ_CPIJ010762 | -